CTP biosynthesis via de novo pathway in Endozoicomonas montiporae

Class: Pyrimidine metabolism. Proteins placed by automatic annotation (unreviewed entries).

Sub-pathway: UDP from UMP (UMPK route)
Step 1 of 1: UMP kinase (EC 2.7.4.22). Genes: pyrH (GZ77_04865, A0A081NBM7)
  UMP + ATP = UDP + ADP [RHEA:24400]

Sub-pathway: CTP from UDP
Step 2 of 2: CTP synthase (glutamine hydrolyzing) (EC 6.3.4.2). Genes: pyrG (GZ77_04960, A0A081NBP4)
  UTP + L-glutamine + ATP + H2O = CTP + L-glutamate + ADP + phosphate + 2 H(+) [RHEA:26426]
  UTP + NH4(+) + ATP = CTP + ADP + phosphate + 2 H(+) [RHEA:16597]
  L-glutamine + H2O = L-glutamate + NH4(+) [RHEA:15889]
